Iron-sulfur cluster biosynthesis in Vibrio nigripulchritudo

Class: Cofactor biosynthesis. Proteins placed by automatic annotation (unreviewed entries).

Member: cysteine desulfurase (EC 2.8.1.7). Genes: iscS (VIBNI_A2787, U4KGN7)
  (sulfur carrier)-H + L-cysteine = (sulfur carrier)-SH + L-alanine [RHEA:43892]
